Trehalose biosynthesis in Mucilaginibacter terrenus

Class: Glycan biosynthesis. Proteins placed by automatic annotation (unreviewed entries).

Other members. Genes: treZ (DYU05_05460, A0A3E2NVK6)
